D-Amino acid metabolism - Gracilibacillus salitolerans
KEGG pathway grc00470
Organism: Gracilibacillus salitolerans (Prokaryotes > Bacteria > Bacilli > Gracilibacillus)
Genes are placed on KEGG's reference pathway by orthology. The organism may not use every step.
Class: Metabolism > Metabolism of other amino acids

[Reactions]
D-Ornithine <=> 5-Amino-2-oxopentanoic acid. D-Ornithine + 2-Oxo acid <=> 5-Amino-2-oxopentanoic acid + D-Amino acid (R02459, EC 2.6.1.21). Catalysed by D-alanine transaminase: dat (GI584_18290).
D-Arginine <=> 5-Guanidino-2-oxopentanoate. D-Arginine + 2-Oxo acid <=> 5-Guanidino-2-oxopentanoate + D-Amino acid (R02924, EC 2.6.1.21). Catalysed by D-alanine transaminase: dat.
L-Arginine <=> D-Arginine (R00567, EC 5.1.1.10). Catalysed by amino-acid racemase: GI584_06875.
L-Alanine <=> D-Alanine (R00401, EC 5.1.1.1). Catalysed by alanine racemase: alr (GI584_03200).
D-Alanine <=> Pyruvate. D-Alanine + 2-Oxoglutarate <=> Pyruvate + D-Glutamate (R01148, EC 2.6.1.21). Catalysed by D-alanine transaminase: dat.
D-Alanine => D-Alanyl-D-alanine. ATP + 2 D-Alanine <=> ADP + Orthophosphate + D-Alanyl-D-alanine (R01150, EC 6.3.2.4). Catalysed by D-alanine-D-alanine ligase: GI584_15795.
D-Alanine <=> Pyruvate. D-Amino acid + Pyruvate <=> 2-Oxo acid + D-Alanine (R01344, EC 2.6.1.21). Catalysed by D-alanine transaminase: dat.
L-Glutamine <=> D-Glutamine (R00579, EC 5.1.1.10). Catalysed by amino-acid racemase: GI584_06875.
D-Glutamine => D-Glutamate. D-Glutamine + H2O <=> D-Glutamate + Ammonia (R01579, EC 3.5.1.2). Catalysed by glutaminase: GI584_11670; phosphoribosylformylglycinamidine synthase subunit PurQ / glutaminase: purQ (GI584_03960).
D-Glutamate => UDP-N-acetylmuramoyl-L-alanyl-D-glutamate. ATP + UDP-N-acetylmuramoyl-L-alanine + D-Glutamate <=> ADP + Orthophosphate + UDP-N-acetylmuramoyl-L-alanyl-D-glutamate (R02783, EC 6.3.2.9). Catalysed by UDP-N-acetylmuramoylalanine--D-glutamate ligase: GI584_10470.
L-Glutamate <=> D-Glutamate (R00260, EC 5.1.1.3). Catalysed by glutamate racemase: racE (GI584_14675).
L-Serine <=> D-Serine (R00589, EC 5.1.1.10). Catalysed by amino-acid racemase: GI584_06875.
L-Ornithine <=> D-Ornithine (R00672, EC 5.1.1.10, 5.1.1.12). Catalysed by ornithine racemase: GI584_04210; amino-acid racemase: GI584_06875.
D-Phenylalanine <=> Phenylpyruvate. D-Phenylalanine + 2-Oxoglutarate <=> Phenylpyruvate + D-Glutamate (R01582, EC 2.6.1.21). Catalysed by D-alanine transaminase: dat.
L-Cysteine <=> D-Cysteine (R00903, EC 5.1.1.10). Catalysed by amino-acid racemase: GI584_06875.
LL-2,6-Diaminoheptanedioate <=> meso-2,6-Diaminoheptanedioate (R02735, EC 5.1.1.7). Catalysed by diaminopimelate epimerase: GI584_09465.
meso-2,6-Diaminoheptanedioate => L-Lysine. meso-2,6-Diaminoheptanedioate <=> L-Lysine + CO2 (R00451, EC 4.1.1.20). Catalysed by diaminopimelate decarboxylase: lysA (GI584_12695).
L-Lysine <=> D-Lysine (R00460, EC 5.1.1.10). Catalysed by amino-acid racemase: GI584_06875.
D-Lysine => 6-Amino-2-oxohexanoate. D-Lysine + 2-Oxo acid <=> 6-Amino-2-oxohexanoate + D-Amino acid (R02851, EC 2.6.1.21). Catalysed by D-alanine transaminase: dat.
